TRNA-queuosine biosynthesis in Rodentibacter mrazii

Class: tRNA modification. Proteins placed by automatic annotation (unreviewed entries).

Member: preQ1 synthase (EC 1.7.1.13). Genes: queF (BKK47_11120, A0A1V3IBU5)
  7-aminomethyl-7-carbaguanine + 2 NADP(+) = 7-cyano-7-carbaguanine + 2 NADPH + 3 H(+) [RHEA:13409]
Member: tRNA-guanosine(34) preQ1 transglycosylase (EC 2.4.2.29). Genes: tgt (BKK47_05510, A0A1V3IG01)
  7-aminomethyl-7-carbaguanine + guanosine(34) in tRNA = 7-aminomethyl-7-carbaguanosine(34) in tRNA + guanine [RHEA:24104]
Member: S-adenosylmethionine:tRNA ribosyltransferase-isomerase (EC 2.4.99.17). Genes: queA (BKK47_05515, A0A1V3IGF2)
  7-aminomethyl-7-carbaguanosine(34) in tRNA + S-adenosyl-L-methionine = epoxyqueuosine(34) in tRNA + adenine + L-methionine + 2 H(+) [RHEA:32155]
Member: epoxyqueuosine reductase (EC 1.17.99.6). Genes: queH (BKK47_06270, A0A1V3IFG3)
  epoxyqueuosine(34) in tRNA + AH2 = queuosine(34) in tRNA + A + H2O [RHEA:32159]
